Organism: Olea europaea
Source: MapMan bin assignment (PLAZA 5.0)

Genes assigned to this bin (29):
Oeu012229.1, Oeu002270.1, Oeu045538.1, Oeu058907.1, Oeu006649.1, Oeu035545.1, Oeu003830.4, Oeu043064.1, Oeu055670.1, Oeu042187.1, Oeu021921.1, Oeu019861.1, Oeu055657.1, Oeu038293.2, Oeu013322.1, Oeu001319.1, Oeu016798.2, Oeu045328.2, Oeu014461.1, Oeu054971.1, Oeu014248.1, Oeu018620.1, Oeu060418.1, Oeu064134.1, Oeu057678.1,
Oeu024648.1, Oeu025664.3, Oeu061965.1, Oeu014456.1

MapMan bin: Protein modification > protein folding > protein folding catalyst (Cyclophilin)
Identifier: 18.13.1
Parent bin: Protein modification > protein folding
